Threonine and Lysine Metabolism in Proteiniphilum saccharofermentans
Subsystem of EMBL GEMs Proteiniphilum saccharofermentans, a genome-scale metabolic model of Proteiniphilum saccharofermentans. It holds 12 reactions and 14 genes.
The model file names no subsystems; reactions are grouped by the subsystem or pathway that their identifiers have in BiGG, VMH, KEGG or MetaCyc, so a group may be only a fragment of its pathway.

1. Aspartate kinase (ASPK), EC 2.7.2.4
   L-Aspartate + ATP <=> 4-Phospho-L-aspartate + ADP  (cytosol)
   Genes: WP_076928307.1 or WP_076931773.1

2. Aspartate-semialdehyde dehydrogenase (ASAD), EC 1.2.1.11
   L-Aspartate 4-semialdehyde + NADP+ + Phosphate <=> 4-Phospho-L-aspartate + H+ + NADPH  (cytosol)
   Genes: WP_076928471.1

3. L-allo-threonine dehydrogenase (ATHRDHr), EC 1.1.1.381
   L-Allo-threonine + NADP+ <=> L-2-Amino-3-oxobutanoate + H+ + NADPH  (cytosol)
   Genes: WP_076929915.1 or WP_076932071.1

4. Homoserine dehydrogenase (NADPH) (HSDy), EC 1.1.1.3
   L-Homoserine + NADP+ <=> L-Aspartate 4-semialdehyde + H+ + NADPH  (cytosol)
   Genes: WP_076928307.1

5. Dihydrodipicolinate synthase (DHDPS)
   L-Aspartate 4-semialdehyde + Pyruvate => 2,3-Dihydrodipicolinate + H+ + 2 H2O  (cytosol)
   Genes: WP_076928258.1 or WP_076931570.1

6. Dihydrodipicolinate reductase (NADPH) (DHDPRy), EC 1.3.1.26
   2,3-Dihydrodipicolinate + H+ + NADPH => NADP+ + 2,3,4,5-Tetrahydrodipicolinate  (cytosol)
   Genes: WP_076931178.1

7. Tetrahydrodipicolinate succinylase (THDPS), EC 2.3.1.117
   H2O + Succinyl-CoA + 2,3,4,5-Tetrahydrodipicolinate => CoA + N-Succinyl-2-L-amino-6-oxoheptanedioate  (cytosol)
   Genes: WP_076929035.1

8. Succinyldiaminopimelate transaminase (SDPTA), EC 2.6.1.17
   2-Oxoglutarate + N-Succinyl-LL-2,6-diaminoheptanedioate <=> L-Glutamate + N-Succinyl-2-L-amino-6-oxoheptanedioate  (cytosol)
   Genes: WP_076931812.1

9. Succinyl-diaminopimelate desuccinylase (SDPDS), EC 3.5.1.18
   H2O + N-Succinyl-LL-2,6-diaminoheptanedioate => LL-2,6-Diaminoheptanedioate + Succinate  (cytosol)

10. Diaminopimelate epimerase (DAPE), EC 5.1.1.7
   LL-2,6-Diaminoheptanedioate <=> Meso-2,6-Diaminoheptanedioate  (cytosol)
   Genes: WP_076931919.1

11. Diaminopimelate decarboxylase (DAPDC), EC 4.1.1.20
   Meso-2,6-Diaminoheptanedioate + H+ => CO2 + L-Lysine  (cytosol)
   Genes: WP_076928728.1

12. Threonine synthase (THRS), EC 4.2.3.1
   H2O + O-Phospho-L-homoserine => Phosphate + L-Threonine  (cytosol)
   Genes: WP_076928305.1 or WP_076928709.1